A KEGG organism pathway
Organism: Mycobacterium seoulense (Prokaryotes > Bacteria > Actinomycetota > Mycobacterium)
Projected from a reference pathway through KEGG orthologs, so not all of it need apply to this organism.

## Reaction sequence 1 (genes listed for only part of it)
(1) trans-Cinnamate => cis-3-(3-Carboxyethenyl)-3,5-cyclohexadiene-1,2-diol. Reaction R06783. No gene is listed for this step.
(2) cis-3-(3-Carboxyethenyl)-3,5-cyclohexadiene-1,2-diol => trans-2,3-Dihydroxycinnamate. Reaction R06785. No gene is listed for this step.
(3) From the substrate of step 1: trans-Cinnamate => trans-3-Hydroxycinnamate. Reaction R06781. No gene is listed for this step.
(4) trans-3-Hydroxycinnamate => trans-2,3-Dihydroxycinnamate. trans-3-Hydroxycinnamate + Oxygen + NADH + H+ <=> trans-2,3-Dihydroxycinnamate + H2O + NAD+ (R06787, EC 1.14.13.127). Catalysed by 3-(3-hydroxy-phenyl)propionate hydroxylase: mhpA_1 (MSEO_16980), mhpA_2 (MSEO_27500), mhpA_3 (MSEO_32200).
(5) trans-2,3-Dihydroxycinnamate => 2-Hydroxy-6-ketononatrienedioate. trans-2,3-Dihydroxycinnamate + Oxygen <=> 2-Hydroxy-6-ketononatrienedioate (R06788, EC 1.13.11.16). Catalysed by 2,3-dihydroxyphenylpropionate 1,2-dioxygenase: mhpB (MSEO_32190).
(6) 2-Hydroxy-6-ketononatrienedioate => 2-Hydroxy-2,4-pentadienoate. 2-Hydroxy-6-ketononatrienedioate + H2O <=> 2-Hydroxy-2,4-pentadienoate + Fumarate (R06789, EC 3.7.1.14). Catalysed by 2-hydroxy-6-oxonona-2,4-dienedioate hydrolase: MSEO_31690, MSEO_32210.
(7) 2-Hydroxy-2,4-pentadienoate => 4-Hydroxy-2-oxopentanoate. 2-Hydroxy-2,4-pentadienoate + H2O <=> 4-Hydroxy-2-oxopentanoate (R02601, EC 4.2.1.80). Catalysed by 2-keto-4-pentenoate hydratase: MSEO_27480, hsaE (MSEO_34150).
(8) 4-Hydroxy-2-oxopentanoate => Acetaldehyde. Acetaldehyde + Pyruvate <=> 4-Hydroxy-2-oxopentanoate (R00750, EC 4.1.3.39). Catalysed by 4-hydroxy 2-oxovalerate aldolase: mhpE (MSEO_27460), bphI-2 (MSEO_34130).
(9) Acetaldehyde <=> Acetyl-CoA. Acetaldehyde + CoA + NAD+ <=> Acetyl-CoA + NADH + H+ (R00228, EC 1.2.1.10). Catalysed by acetaldehyde dehydrogenase: mhpF_1 (MSEO_27470), mhpF_2 (MSEO_34140).

## Further reactions
2-(1,2-Epoxy-1,2-dihydrophenyl)acetyl-CoA <=> 2-Oxepin-2(3H)-ylideneacetyl-CoA (R09837, EC 5.3.3.18). Catalysed by 2-(1,2-epoxy-1,2-dihydrophenyl)acetyl-CoA isomerase: MSEO_24060.
3-Oxo-5,6-dehydrosuberyl-CoA => 5-Carboxy-2-pentenoyl-CoA. 3-Oxo-5,6-dehydrosuberyl-CoA + CoA <=> 5-Carboxy-2-pentenoyl-CoA + Acetyl-CoA (R09839, EC 2.3.1.223). Catalysed by 2-(1,2-epoxy-1,2-dihydrophenyl)acetyl-CoA isomerase: MSEO_24060.
5-Carboxy-2-pentenoyl-CoA => (3S)-3-Hydroxyadipyl-CoA. 5-Carboxy-2-pentenoyl-CoA + H2O <=> (3S)-3-Hydroxyadipyl-CoA (R06942, EC 4.2.1.17). Catalysed by enoyl-CoA hydratase: echA8 (MSEO_27320), echA14 (MSEO_23040), echA12 (MSEO_09220), echA17 (MSEO_03270).
(3S)-3-Hydroxyadipyl-CoA => 3-Oxoadipyl-CoA. (3S)-3-Hydroxyadipyl-CoA + NAD+ <=> 3-Oxoadipyl-CoA + NADH + H+ (R06941, EC 1.1.1.157). Catalysed by 3-hydroxybutyryl-CoA dehydrogenase: MSEO_00100, fadB2 (MSEO_46040), MSEO_51590.
3-(2,3-Dihydroxyphenyl)propanoate => 2-Hydroxy-6-oxonona-2,4-diene-1,9-dioate. 3-(2,3-Dihydroxyphenyl)propanoate + Oxygen <=> 2-Hydroxy-6-oxonona-2,4-diene-1,9-dioate (R04376, EC 1.13.11.16). Catalysed by 2,3-dihydroxyphenylpropionate 1,2-dioxygenase: mhpB.
2-Hydroxy-6-oxonona-2,4-diene-1,9-dioate => Succinate + 2-Hydroxy-2,4-pentadienoate. 2-Hydroxy-2,4-pentadienoate + Succinate <=> 2-Hydroxy-6-oxonona-2,4-diene-1,9-dioate + H2O (R02603, EC 3.7.1.14). Catalysed by 2-hydroxy-6-oxonona-2,4-dienedioate hydrolase: MSEO_31690, MSEO_32210.
3-(3-Hydroxyphenyl)propanoic acid => 3-(2,3-Dihydroxyphenyl)propanoate. 3-(3-Hydroxyphenyl)propanoic acid + Oxygen + NADH + H+ <=> 3-(2,3-Dihydroxyphenyl)propanoate + H2O + NAD+ (R06786, EC 1.14.13.127). Catalysed by 3-(3-hydroxy-phenyl)propionate hydroxylase: mhpA_1, mhpA_2, mhpA_3.
Phenylpyruvate <=> L-Phenylalanine. L-Phenylalanine + 2-Oxoglutarate <=> Phenylpyruvate + L-Glutamate (R00694, EC 2.6.1.9). Catalysed by histidinol-phosphate aminotransferase: MSEO_19310, hisC (MSEO_10780), pat (MSEO_37680), MSEO_48970.
2-Phenylacetamide => Phenylacetic acid. 2-Phenylacetamide + H2O <=> Phenylacetic acid + Ammonia (R02540, EC 3.5.1.4). Catalysed by amidase: amiB2_1 (MSEO_00700), amiC (MSEO_04720), amiA2 (MSEO_21610), amiB2_2 (MSEO_25160), MSEO_33640.
L-Phenylalanine => 2-Phenylacetamide. L-Phenylalanine + Oxygen <=> 2-Phenylacetamide + CO2 (R00698, EC 1.11.1.21). Catalysed by catalase-peroxidase: katG2 (MSEO_16100).
Phenethylamine <=> Phenylacetaldehyde. Phenethylamine + Oxygen + H2O <=> Phenylacetaldehyde + Ammonia + Hydrogen peroxide (R02613, EC 1.4.3.4). Catalysed by monoamine oxidase: aofH (MSEO_01580), MSEO_26720.

Name of this pathway: Phenylalanine metabolism - Mycobacterium seoulense
KEGG pathway mseo00360
Class: Metabolism > Amino acid metabolism

## Modules complete in this genome
Trans-cinnamate degradation, trans-cinnamate => acetyl-CoA (M00545)
